One subsystem of EMBL GEMs Streptomyces cinnamoneus ATCC 12686, a genome-scale metabolic model of Streptomyces cinnamoneus ATCC 12686: 4 reactions and 1 gene.
The model file names no subsystems; reactions are grouped by the subsystem or pathway that their identifiers have in BiGG, VMH, KEGG or MetaCyc, so a group may be only a fragment of its pathway.

1. 3  nucleotidase  3  AMP, EC 3.1.3.6
   H2O + 3'-AMP -> Adenosine + Phosphate  (cytosol)
   Genes: WP_071964015.1

2. 3  nucleotidase  3  UMP, EC 3.1.3.6
   H2O + 3'-UMP -> Phosphate + Uridine  (cytosol)
   Genes: WP_071964015.1

3. 3  nucleotidase  3  cMP, EC 3.1.3.6
   H2O + 3'-cmp -> Cytidine + Phosphate  (cytosol)
   Genes: WP_071964015.1

4. 3  nucleotidase  guanosine 3  phosphate, EC 3.1.3.6
   H2O + 3'-GMP -> Guanosine + Phosphate  (cytosol)
   Genes: WP_071964015.1

Subsystem: Nucleotides and nucleic acids